Pathway: Arginine and proline metabolism - Ctenopharyngodon idella (grass carp)
KEGG pathway cide00330
Organism: Ctenopharyngodon idella (grass carp) (Eukaryotes > Animals > Fishes > Cypriniformes)
Derived from the reference map by orthology, which does not show that the pathway is active here.
Class: Metabolism > Amino acid metabolism

[Creatine pathway (module M00047, complete in this genome)]
1) L-Arginine <=> Guanidinoacetate. L-Arginine + Glycine <=> L-Ornithine + Guanidinoacetate (R00565, EC 2.1.4.1). Catalysed by glycine amidinotransferase: gatm (127499773).
2) Guanidinoacetate => Creatine. S-Adenosyl-L-methionine + Guanidinoacetate <=> S-Adenosyl-L-homocysteine + Creatine (R01883, EC 2.1.1.2). Catalysed by guanidinoacetate N-methyltransferase: gamt (127522589).
3) Creatine => Phosphocreatine. ATP + Creatine <=> ADP + Phosphocreatine (R01881, EC 2.7.3.2). Catalysed by creatine kinase: ckbb (127502034), ckmt1 (127507588), ckmt2b (127513617), ckmt2a (127520303), ckba (127524445); creatine kinase M-type: ckmb (127495087).
4) Phosphocreatine => Creatinine. Phosphocreatine <=> Creatinine + Orthophosphate (R07420). Non-enzymatic.

[Polyamine biosynthesis, arginine => ornithine => putrescine (module M00134, complete in this genome)]
1) L-Arginine => L-Ornithine. L-Arginine + H2O <=> L-Ornithine + Urea (R00551, EC 3.5.3.1). Catalysed by arginase: arg1 (127524079), arg2 (127524453).
2) L-Ornithine => Putrescine. L-Ornithine <=> Putrescine + CO2 (R00670, EC 4.1.1.17). Catalysed by ornithine decarboxylase: odc1 (127498711).

[GABA biosynthesis, eukaryotes, putrescine => GABA (module M00135, complete in this genome)]
1) Putrescine => N-Acetylputrescine. Reaction R01156. No gene is listed for this step.
2) N-Acetylputrescine => N4-Acetylaminobutanal. N-Acetylputrescine + H2O + Oxygen <=> N4-Acetylaminobutanal + Ammonia + Hydrogen peroxide (R04025, EC 1.4.3.4). Catalysed by monoamine oxidase: maoa (127518883), si:ch211-127i16.2 (127520383).
3) N4-Acetylaminobutanal => 4-Acetamidobutanoate. N4-Acetylaminobutanal + NAD+ + H2O <=> 4-Acetamidobutanoate + NADH + H+ (R05050, EC 1.2.1.3). Catalysed by aldehyde dehydrogenase (NAD+): aldh3a2a (127495878), aldh3a1 (127496133), aldh3a2b (127503156), aldh16a1 (127509212), 127513243; aldehyde dehydrogenase family 9 member A1: aldh9a1b (127501951), aldh9a1a.1 (127517564); aldehyde dehydrogenase family 7 member A1: aldh7a1 (127520570).
4) 4-Acetamidobutanoate => 4-Aminobutanoate. Reaction R01987. No gene is listed for this step.

[Proline biosynthesis, glutamate => proline (module M00015, complete in this genome)]
1) L-Glutamate => L-Glutamyl 5-phosphate. ATP + L-Glutamate <=> ADP + L-Glutamyl 5-phosphate (R00239, EC 2.7.2.11). Catalysed by delta-1-pyrroline-5-carboxylate synthetase: aldh18a1 (127523750).
2) L-Glutamyl 5-phosphate => L-Glutamate 5-semialdehyde. L-Glutamate 5-semialdehyde + Orthophosphate + NADP+ <=> L-Glutamyl 5-phosphate + NADPH + H+ (R03313, EC 1.2.1.41). Catalysed by delta-1-pyrroline-5-carboxylate synthetase: aldh18a1.
3) L-Glutamate 5-semialdehyde <=> (S)-1-Pyrroline-5-carboxylate. L-Glutamate 5-semialdehyde <=> (S)-1-Pyrroline-5-carboxylate + H2O (R03314). Non-enzymatic.
4) (S)-1-Pyrroline-5-carboxylate <=> L-Proline. Reaction R01251. No gene is listed for this step.

[Polyamine biosynthesis, arginine => agmatine => putrescine => spermidine (module M00133, partly present)]
1) L-Arginine => Agmatine. Reaction R00566. No gene is listed for this step.
2) Agmatine => Putrescine. Reaction R01157. No gene is listed for this step.
3) New starting compound: S-Adenosyl-L-methionine => S-Adenosylmethioninamine. S-Adenosyl-L-methionine + H+ <=> S-Adenosylmethioninamine + CO2 (R00178, EC 4.1.1.50). Catalysed by S-adenosylmethionine decarboxylase: amd1 (127502844).
4) S-Adenosylmethioninamine + Putrescine => Spermidine. S-Adenosylmethioninamine + Putrescine <=> 5'-Methylthioadenosine + Spermidine (R01920, EC 2.5.1.16). Catalysed by spermidine synthase: srm (127504825).

[Further reactions]
- L-Ornithine <=> L-Glutamate 5-semialdehyde. L-Ornithine + 2-Oxoglutarate <=> L-Glutamate 5-semialdehyde + L-Glutamate (R00667, EC 2.6.1.13). Catalysed by ornithine--oxo-acid transaminase: oat (127523286).
- L-Glutamate 5-semialdehyde => L-Glutamate. L-Glutamate 5-semialdehyde + NADP+ + H2O <=> L-Glutamate + NADPH + H+ (R13148, EC 1.2.1.88). Catalysed by 1-pyrroline-5-carboxylate dehydrogenase: aldh4a1 (127522753).
- L-Arginine => N(omega)-Hydroxyarginine. L-Arginine + Oxygen + NADPH + H+ <=> N(omega)-Hydroxyarginine + NADP+ + H2O (R00558, EC 1.14.13.39). Catalysed by nitric-oxide synthase, brain: nos1 (127513479).
- N(omega)-Hydroxyarginine => Nitric oxide. NADPH + 2 N(omega)-Hydroxyarginine + 2 Oxygen + H+ <=> NADP+ + 2 Nitric oxide + 2 L-Citrulline + 2 H2O (R00111, EC 1.14.13.39). Catalysed by nitric-oxide synthase, brain: nos1.
- 4-Guanidinobutanoate <=> 4-Aminobutanoate. 4-Guanidinobutanoate + H2O <=> 4-Aminobutanoate + Urea (R01990, EC 3.5.3.7). Catalysed by taurocyamine/4-guanidinobutanoate/3-guanidinopropanoate hydrolase: agmat (127505539).
- 4-Aminobutanoate => 4-Guanidinobutanoate. L-Arginine + 4-Aminobutanoate <=> L-Ornithine + 4-Guanidinobutanoate (R01989, EC 2.1.4.1). Catalysed by glycine amidinotransferase: gatm.
- 4-Aminobutanoate => Homocarnosine. Homocarnosine + H2O <=> 4-Aminobutanoate + L-Histidine (R01992, EC 3.4.13.18). Catalysed by cytosolic nonspecific dipeptidase: cndp2 (127501285).
- 4-Aminobutyraldehyde => 4-Aminobutanoate. 4-Aminobutyraldehyde + NADP+ + H2O <=> 4-Aminobutanoate + NADPH + H+ (R01986, EC 1.2.1.3). Catalysed by aldehyde dehydrogenase (NAD+): aldh3a2a, aldh3a1, aldh3a2b, aldh16a1, 127513243; aldehyde dehydrogenase family 9 member A1: aldh9a1b, aldh9a1a.1; aldehyde dehydrogenase family 7 member A1: aldh7a1.
- 4-Aminobutyraldehyde => 4-Aminobutanoate. 4-Aminobutyraldehyde + NAD+ + H2O <=> 4-Aminobutanoate + NADH + H+ (R02549, EC 1.2.1.3). Catalysed by aldehyde dehydrogenase (NAD+): aldh3a2a, aldh3a1, aldh3a2b, aldh16a1, 127513243; aldehyde dehydrogenase family 9 member A1: aldh9a1b, aldh9a1a.1; aldehyde dehydrogenase family 7 member A1: aldh7a1.
- Putrescine => N-Acetylputrescine. Acetyl-CoA + Putrescine <=> CoA + N-Acetylputrescine (R01154, EC 2.3.1.57). Catalysed by diamine N-acetyltransferase: sat2b (127513022), sat2a.1 (127516375).
- S-Adenosylmethioninamine + Spermidine => Spermine. S-Adenosylmethioninamine + Spermidine <=> 5'-Methylthioadenosine + Spermine (R02869, EC 2.5.1.22). Catalysed by spermine synthase: sms (127503454).
- Spermine => Spermidine. Spermine + Oxygen + H2O <=> Spermidine + 3-Aminopropanal + Hydrogen peroxide (R09076, EC 1.5.3.16). Catalysed by spermine oxidase: smox (127511153), paox1 (127516963).
- L-Glutamate 5-semialdehyde => L-Glutamate. L-Glutamate 5-semialdehyde + NAD+ + H2O <=> L-Glutamate + NADH + H+ (R00245, EC 1.2.1.88). Catalysed by 1-pyrroline-5-carboxylate dehydrogenase: aldh4a1.
- (S)-1-Pyrroline-5-carboxylate => L-Glutamate. (S)-1-Pyrroline-5-carboxylate + NAD+ + 2 H2O <=> L-Glutamate + NADH + H+ (R00707, EC 1.2.1.88). Catalysed by 1-pyrroline-5-carboxylate dehydrogenase: aldh4a1.
- Hydroxyproline => L-1-Pyrroline-3-hydroxy-5-carboxylate. Hydroxyproline + Quinone <=> L-1-Pyrroline-3-hydroxy-5-carboxylate + Hydroquinone (R03295, EC 1.5.5.3). Catalysed by hydroxyproline dehydrogenase: prodh2 (127523442).
- L-4-Hydroxyglutamate semialdehyde => L-erythro-4-Hydroxyglutamate. L-erythro-4-Hydroxyglutamate + NADH + H+ <=> L-4-Hydroxyglutamate semialdehyde + NAD+ + H2O (R05051, EC 1.2.1.88). Catalysed by 1-pyrroline-5-carboxylate dehydrogenase: aldh4a1.
- L-erythro-4-Hydroxyglutamate => (4R)-4-Hydroxy-2-oxoglutarate. L-erythro-4-Hydroxyglutamate + 2-Oxoglutarate <=> (4R)-4-Hydroxy-2-oxoglutarate + L-Glutamate (R05052, EC 2.6.1.1). Catalysed by aspartate aminotransferase, cytoplasmic: got1l1 (127517547), got1 (127525092); aspartate aminotransferase, mitochondrial: got2a (127499936), got2b (127515387).
- (4R)-4-Hydroxy-2-oxoglutarate => Glyoxylate + Pyruvate. (4R)-4-Hydroxy-2-oxoglutarate <=> Pyruvate + Glyoxylate (R00471, EC 4.1.3.16). Catalysed by 4-hydroxy-2-oxoglutarate aldolase: hoga1 (127520584).
- L-1-Pyrroline-3-hydroxy-5-carboxylate => L-erythro-4-Hydroxyglutamate. L-1-Pyrroline-3-hydroxy-5-carboxylate + NAD+ + 2 H2O <=> L-erythro-4-Hydroxyglutamate + NADH + H+ (R04444, EC 1.2.1.88). Catalysed by 1-pyrroline-5-carboxylate dehydrogenase: aldh4a1.
- L-1-Pyrroline-3-hydroxy-5-carboxylate => L-erythro-4-Hydroxyglutamate. L-1-Pyrroline-3-hydroxy-5-carboxylate + NADP+ + 2 H2O <=> L-erythro-4-Hydroxyglutamate + NADPH + H+ (R04445, EC 1.2.1.88). Catalysed by 1-pyrroline-5-carboxylate dehydrogenase: aldh4a1.
- D-Proline => 1-Pyrroline-2-carboxylate. D-Proline + Oxygen <=> 1-Pyrroline-2-carboxylate + Hydrogen peroxide (R02894, EC 1.4.3.3). Catalysed by D-amino-acid oxidase: 127512514, dao.3 (127512516).
- Peptide => L-Proline. Peptide + H2O <=> L-Proline + Peptide (R00135, EC 3.4.11.5). Catalysed by cytosol aminopeptidase: lap3 (127510751).
- trans-3-Hydroxy-L-proline => 1-Pyrroline-2-carboxylate. trans-3-Hydroxy-L-proline <=> 1-Pyrroline-2-carboxylate + H2O (R04374, EC 4.2.1.77). Catalysed by trans-L-3-hydroxyproline dehydratase: 127502135.

[Modules complete in this genome]
- Polyamine biosynthesis, arginine => ornithine => putrescine (M00134)
- GABA biosynthesis, eukaryotes, putrescine => GABA (M00135)
- Creatine pathway (M00047)
- Proline biosynthesis, glutamate => proline (M00015)
- Proline metabolism (M00972)
